Organism: Streptomyces bingchenggensis BCW-1. Proteins placed by automatic annotation (unreviewed entries).

Other members. Genes: prcB (SBI_02211, D7BTB7), pup (SBI_08480, D7BU49), prcB (SBI_08482, D7BU51), prcA (SBI_08483, D7BU52), pafA (SBI_08486, D7BU55)

Pathway: proteasomal Pup-dependent pathway (protein degradation) in Streptomyces bingchenggensis BCW-1.
